Fatty acids biosynthesis in Mucinivorans hirudinis

Genome GCA_000723505.1 (Bacteroidota); 9 of 15 orthologous groups present.

- AccB, Biotin carboxyl carrier protein (COG0511): BN938_2779 (CDN32846.1, 150 aa)
- FabD, Malonyl CoA-acyl carrier protein transacylase (COG0331; EC 2.3.1.39): BN938_1048 (CDN31145.1, 292 aa)
  holo-[ACP] + malonyl-CoA = malonyl-[ACP] + CoA
- FabH, 3-oxoacyl-[acyl-carrier-protein] synthase III (COG0332; EC 2.3.1.41;EC 2.3.1.180): BN938_1146 (CDN31241.1, 314 aa), BN938_1349 (CDN31436.1, 360 aa), BN938_2718 (CDN32787.1, 334 aa)
  a fatty acyl-[ACP] + malonyl-[ACP] + H(+) = a 3-oxoacyl-[ACP] + holo-[ACP] + CO2; malonyl-[ACP] + acetyl-CoA + H(+) = 3-oxobutanoyl-[ACP] + CO2 + CoA
- FabG, 3-oxoacyl-[acyl-carrier-protein] reductase (COG1028; EC 1.1.1.100): BN938_0853 (CDN30954.1, 248 aa), BN938_2809 (CDN32875.1, 263 aa), BN938_2810 (CDN32876.1, 258 aa)
  a (3R)-hydroxyacyl-[ACP] + NADP(+) = a 3-oxoacyl-[ACP] + NADPH + H(+)
- FabA, 3-hydroxymyristoyl/3-hydroxydecanoyl-[acyl carrier protein] dehydratase (COG0764; EC 4.2.1.59): BN938_2981 (CDN33046.1, 464 aa)
  a (3R)-hydroxyacyl-[ACP] = a (2E)-enoyl-[ACP] + H2O
- FabI, Enoyl-[acyl-carrier-protein] reductase (COG0623; EC 1.3.1.9): BN938_2781 (CDN32848.1, 290 aa)
  a 2,3-saturated acyl-[ACP] + NAD(+) = a (2E)-enoyl-[ACP] + NADH + H(+)
- FabB, 3-oxoacyl-[acyl-carrier-protein] synthase (COG0304; EC 2.3.1.41): BN938_2042 (CDN32115.1, 413 aa)
  a fatty acyl-[ACP] + malonyl-[ACP] + H(+) = a 3-oxoacyl-[ACP] + holo-[ACP] + CO2
- CaiA, Acyl-CoA dehydrogenase (COG1960; EC 1.3.99.-): BN938_0003 (CDN30110.1, 569 aa)
- AcpP, Acyl carrier protein (COG0236): BN938_1175 (CDN31269.1, 83 aa), BN938_2041 (CDN32114.1, 78 aa), BN938_2717 (CDN32786.1, 78 aa)
Not found in this genome: AccA (COG0825), AccC (COG0439), AccD (COG0777), PaaJ (COG0183), FadB (COG1250), CaiD (COG1024)
